L-methionine biosynthesis via de novo pathway in Legionella adelaidensis

Class: Amino-acid biosynthesis. Proteins placed by automatic annotation (unreviewed entries).

Sub-pathway: L-homoserine from L-aspartate
Step 1 of 3: aspartate kinase (EC 2.7.2.4). Genes: lysAC_1 (Lade_0268, A0A0W0R3K5)
  L-aspartate + ATP = 4-phospho-L-aspartate + ADP [RHEA:23776]
Step 2 of 3: aspartate-semialdehyde dehydrogenase (EC 1.2.1.11). Genes: asd (Lade_0111, A0A0W0R314)
  L-aspartate 4-semialdehyde + phosphate + NADP(+) = 4-phospho-L-aspartate + NADPH + H(+) [RHEA:24284]

Not placed at a step:
Other members. Genes: lysAC_2 (Lade_1755, A0A0W0R1G6)
